MapMan bin: Phytohormone action > brassinosteroid > perception and signal transduction > protein phosphatase (BSU/BSL)
Species: Trifolium pratense
Database: MapMan bin assignment (PLAZA 5.0)
Identifier: 11.3.2.2
Parent bin: Phytohormone action > brassinosteroid > perception and signal transduction

Genes assigned to this bin (3):
- TPR.G16950
- TPR.G4172
- TPR.G4608
